LPS lipid A biosynthesis in Marinobacter salsuginis

Class: Bacterial outer membrane biogenesis. Proteins placed by automatic annotation (unreviewed entries).

Member: glucosamine-1-phosphate N-acetyltransferase (EC 2.3.1.157); UDP-N-acetylglucosamine diphosphorylase (EC 2.7.7.23). Genes: glmU (MS5N3_18160, A0A5M3PN95)
  alpha-D-glucosamine 1-phosphate + acetyl-CoA = N-acetyl-alpha-D-glucosamine 1-phosphate + CoA + H(+) [RHEA:13725]
  N-acetyl-alpha-D-glucosamine 1-phosphate + UTP + H(+) = UDP-N-acetyl-alpha-D-glucosamine + diphosphate [RHEA:13509]
Member: UDP-3-O-(3-hydroxymyristoyl)glucosamine N-acyltransferase (EC 2.3.1.191). Genes: lpxD (MS5N3_23350, A0A5M3PPS9)
  a UDP-3-O-[(3R)-3-hydroxyacyl]-alpha-D-glucosamine + a (3R)-hydroxyacyl-[ACP] = a UDP-2-N,3-O-bis[(3R)-3-hydroxyacyl]-alpha-D-glucosamine + holo-[ACP] + H(+) [RHEA:53836]
Member: lipid-A-disaccharide synthase (EC 2.4.1.182). Genes: lpxB (MS5N3_23320, A0A5M3PPX5)
  a lipid X + a UDP-2-N,3-O-bis[(3R)-3-hydroxyacyl]-alpha-D-glucosamine = a lipid A disaccharide + UDP + H(+) [RHEA:67828]
